Organism: Neoroseomonas marina. Proteins placed by automatic annotation (unreviewed entries).

Sub-pathway: malonyl-CoA from acetyl-CoA
Step 1 of 1: biotin carboxylase (EC 6.3.4.14). Genes: accC (GWK16_18290, A0A848EIH3)
  N(6)-biotinyl-L-lysyl-[protein] + hydrogencarbonate + ATP = N(6)-carboxybiotinyl-L-lysyl-[protein] + ADP + phosphate + H(+) [RHEA:13501]
Step 1 of 1: acetyl-CoA carboxytransferase (EC 2.1.3.15). Genes: accD (GWK16_08595, A0A848E9Z9), accA (GWK16_13090, A0A848ECB7)
  N(6)-carboxybiotinyl-L-lysyl-[protein] + acetyl-CoA = N(6)-biotinyl-L-lysyl-[protein] + malonyl-CoA [RHEA:54728]

Pathway: malonyl-CoA biosynthesis (lipid metabolism) in Neoroseomonas marina.
